One subsystem of 198815.4 (emmamglass/ProbioticsAndWomensHealth), a genome-scale metabolic model of Vibrio superstes: 7 reactions and 21 genes.
The model file names no subsystems; reactions are grouped by the subsystem or pathway that their identifiers have in BiGG, VMH, KEGG or MetaCyc, so a group may be only a fragment of its pathway.
Gene identifiers with a prefix, such as vbr:A6E01_02140, appear to be sequence matches in KEGG and can belong to other species.

reaction | equation | compartment | EC | gene rule | PMID
ATP:carbamate phosphotransferase | Carbamate + ATP <-> ADP + Carbamoylphosphate | cytosol | 2.7.2.2 | haxi:HAALTHF_04080n or vbr:A6E01_02140 or vbr:A6E01_02145 | -
Hydroxylamine Reductase (Nadh) | Hydroxylamine + NADH + 2 H+ -> H2O + NAD + NH3 | cytosol | 1.7.1.10, 1.7.99.1 | vbr:A6E01_02775 | -
Nitrile aminohydrolase | R-CN + 2 H2O <-> NH3 + Carboxylic acid | cytosol | 3.5.5.1, 3.5.5.2, 3.5.5.5 | vbr:A6E01_05890 or dar:Daro_3329 | -
ammonium-hydroxide:NADP+ oxidoreductase | Nitrite + 3 NADH + 4 H+ -> NH4OH + H2O + 3 NAD | cytosol | 1.7.1.4 | vbr:A6E01_13830 or vbr:A6E01_15495 or vbr:A6E01_15500 or aprs:BI364_15200 or vbr:A6E01_13825 or nda:Ndas_2176 | -
ammonia:ferricytochrome-c oxidoreductase | 6 Cytochrome c3+ + 2 H2O + NH3 <-> 6 Cytochrome c2+ + 7 H+ + Nitrite | cytosol | 1.7.2.2 | prag:EKN56_20175 or cyo:CD187_22175 or dds:Ddes_0082 or vbr:A6E01_14690 or pgb:H744_1c1099 or pft:JBW_00800 | -
Nitrite Reductase (No-Forming) | H+ + Nitrite + Cytochrome c2+ <-> NO + H2O + Cytochrome c3+ | cytosol | 1.7.2.1 | oca:OCAR_7249 or koa:H3L93_10505 or put:PT7_3282 | -
Nitric-Oxide:Oxidized Azurin Oxidoreductase | Oxidized azurin + H2O + NO <-> Reduced azurin + H+ + Nitrite | cytosol | 1.7.2.1 | oca:OCAR_7249 or koa:H3L93_10505 or put:PT7_3282 | -

Subsystem: Nitrogen metabolism